# Ribosome biogenesis in eukaryotes - Alteromonas australica H 17
KEGG pathway aal03008
Organism: Alteromonas australica H 17 (Prokaryotes > Bacteria > other Gammaproteobacteria > Alteromonas)
The steps and any description are KEGG's general ones. This genome's genes are matched to them by orthology.
Class: Genetic Information Processing > Translation

Genes
  rnc (EP13_12625): ribonuclease III [K03685; EC 3.1.26.3]
  EP13_02455: oligoribonuclease [K13288; EC 3.1.-.-]
